Histidine biosynthesis I

Organism: Vigna unguiculata
Source: Plant Reactome R-VUN-1119509; GO: L-histidine biosynthetic process (GO:0000105)

Inferred computationally, by protein orthology, from the curated rice pathway; names of forms and residue numbers follow that pathway's proteins.

Parent pathway: Amino acid biosynthesis

Steps in order:

(1) ATP phosphoribosyltransferase
Reaction: PRPP + ATP → phosphoribosyl-ATP + PPi
Takes place in: plastid stroma
Enzyme or catalyst: Vigun06g236000.v1.2, ATP phosphoribosyltransferase activity (EC 2.4.2.17)
Where:
  PRPP = 5-O-phosphono-alpha-D-ribofuranosyl diphosphate
  phosphoribosyl-ATP = 1-(5-phospho-D-ribosyl)-ATP
Next: step 2

(2) Phosphoribosyl-ATP pyrophosphatase
Reaction: phosphoribosyl-ATP + H2O → PPi + phosphoribosyl-AMP
Takes place in: plastid stroma
Enzyme or catalyst: Vigun01g080900.v1.2, phosphoribosyl-ATP diphosphatase activity (EC 3.6.1.31)
Where:
  phosphoribosyl-AMP = 1-(5-phospho-beta-D-ribosyl)-5'-AMP
Next: step 3

(3) Phosphoribosyl-AMP cyclohydrolase
Reaction: phosphoribosyl-AMP + H2O → phosphoribosylformiminoAICAR-phosphate
Takes place in: plastid stroma
Enzyme or catalyst: Vigun01g080900.v1.2, phosphoribosyl-AMP cyclohydrolase activity (EC 3.5.4.19)
Where:
  phosphoribosylformiminoAICAR-phosphate = 1-(5-phospho-beta-D-ribosyl)-5-[(5-phospho-beta-D-ribosylamino)methylideneamino]imidazole-4-carboxamide
Next: step 4

(4) N-(5'-phospho-D-ribosylformimino)-5-amino-1-(5''-phosphoribosyl)-4- imidazole carboxamide isomerase
Reaction: phosphoribosylformiminoAICAR-phosphate → phosphoribulosylformimino-AICAR-P
Takes place in: plastid stroma
Enzyme or catalyst: Homologues of 1-(5-phosphoribosyl)-5-((5-phosphoribosylamino)methylideneamino)imidazole-4-carboxamide isomerase (LOC_OS05G33260.1), 1-(5-phosphoribosyl)-5-[(5-phosphoribosylamino)methylideneamino]imidazole-4-carboxamide isomerase activity (EC 5.3.1.16)
Where:
  phosphoribulosylformimino-AICAR-P = 5-[(5-phospho-1-deoxy-D-ribulos-1-ylimino)methylamino]-1-(5-phospho-beta-D-ribosyl)imidazole-4-carboxamide
  Homologues of 1-(5-phosphoribosyl)-5-((5-phosphoribosylamino)methylideneamino)imidazole-4-carboxamide isomerase (LOC_OS05G33260.1) = any of Vigun09g002800.v1.2, Vigun09g003400.v1.2
Next: step 5

(5) Imidazoleglycerol phosphate synthase
Reaction: phosphoribulosylformimino-AICAR-P + L-Gln → D-erythro-imidazole-glycerol-phosphate + L-Glu + AICAR
Takes place in: plastid stroma
Enzyme or catalyst: Homologues of 1-(5-phosphoribosyl)-5-((5-phosphoribosylamino)methylideneamino)imidazole-4-carboxamide isomerase (LOC_OS05G33260.1), pentosyltransferase activity (EC 2.4.2)
Where:
  L-Gln = L-glutamine zwitterion
  D-erythro-imidazole-glycerol-phosphate = D-erythro-1-(imidazol-4-yl)glycerol 3-phosphate
  L-Glu = L-glutamate(1-)
  AICAR = 5-amino-1-(5-phospho-D-ribosyl)imidazole-4-carboxamide(2-)
Next: step 6

(6) Imidazoleglycerol-phosphate dehydratase
Reaction: D-erythro-imidazole-glycerol-phosphate → imidazole acetol-phosphate + H2O
Takes place in: plastid stroma
Enzyme or catalyst: Homologues of imidazoleglycerol-phosphate dehydratase (LOC_OS04G52710.1), imidazoleglycerol-phosphate dehydratase activity (EC 4.2.1.19)
Where:
  imidazole acetol-phosphate = 3-(imidazol-4-yl)-2-oxopropyl dihydrogen phosphate
  Homologues of imidazoleglycerol-phosphate dehydratase (LOC_OS04G52710.1) = any of Vigun07g006500.v1.2, Vigun07g239800.v1.2
Next: step 7

(7) Histidinol-phosphate aminotransferase
Reaction: imidazole acetol-phosphate + L-Glu → L-histidinol-phosphate + 2OG
Takes place in: plastid stroma
Enzyme or catalyst: Vigun04g115500.v1.2, L-histidinol-phosphate:2-oxoglutarate transaminase activity (EC 2.6.1.9)
Where:
  2OG = 2-oxoglutarate(2-)
Next: step 8

(8) Histidinol-phosphatase
Reaction: L-histidinol-phosphate + H2O → L-histidinol + Pi
Takes place in: plastid stroma
Enzyme or catalyst: Vigun09g267900.v1.2, histidinol-phosphatase activity (EC 3.1.3.15)
Next: step 9

(9) Histidinol dehydrogenase
Reaction: L-histidinol + NAD+ → NADH + L-histidinal
Takes place in: plastid stroma
Enzyme or catalyst: Homologues of histidinol dehydrogenase (LOC_OS01G13190.1), histidinol dehydrogenase activity (EC 1.1.1.23)
Where:
  Homologues of histidinol dehydrogenase (LOC_OS01G13190.1) = any of Vigun03g144000.v1.2, Vigun06g138700.v1.2
Next: step 10

(10) Histidinol dehydrogenase
Reaction: NAD+ [plastid stroma] + H2O [plastid stroma] + L-histidinal [plastid stroma] → L-His [cytosol] + NADH [plastid stroma]
Enzyme or catalyst: Homologues of histidinol dehydrogenase (LOC_OS01G13190.1) [plastid stroma], histidinol dehydrogenase activity (EC 1.1.1.23)
Where:
  L-His = L-histidine zwitterion

Members (10): Vigun01g080900.v1.2, Vigun03g144000.v1.2, Vigun04g115500.v1.2, Vigun06g138700.v1.2, Vigun06g236000.v1.2, Vigun07g006500.v1.2, Vigun07g239800.v1.2, Vigun09g002800.v1.2, Vigun09g003400.v1.2, Vigun09g267900.v1.2